One subsystem of EMBL GEMs Paenibacillus alginolyticus DSM 5050 NBRC 15375, a genome-scale metabolic model of Paenibacillus alginolyticus DSM 5050 NBRC 15375: 3 reactions and 2 genes.
The model file names no subsystems; reactions are grouped by the subsystem or pathway that their identifiers have in BiGG, VMH, KEGG or MetaCyc, so a group may be only a fragment of its pathway.

reaction | equation | compartment | EC | gene rule | PMID
4 carboxy 2 hydroxymuconate 6 semialdehyde dehydrogenase | H2O + Nicotinamide adenine dinucleotide + 2-Hydroxy-5-carboxymethylmuconate-Semialdehyde -> 2 H+ + Nicotinamide adenine dinucleotide - reduced + 5-Carboxymethyl-2-hydroxymuconate | cytosol | 1.2.1.60 | - | -
2-hydroxyhepta-2,4-diene-1,7-dioate isomerase | 2-Hydroxyhepta-2-4-dienedioate <-> 2-Oxohept-3-ene-1,7-dioate | cytosol | - | WP_029194591.1 | -
2-oxo-hept-3-ene-1,7-dioate hydratase | H2O + 2-Oxohept-3-ene-1,7-dioate -> 2,4-Dihydroxyhept-2-enedioate | cytosol | 4.2.1.- | WP_029194745.1 | -

Genes: WP_029194591.1, WP_029194745.1

Subsystem: Tyrosine metabolism